Biotin biosynthesis in Paraburkholderia bryophila

Class: Cofactor biosynthesis. Proteins placed by automatic annotation (unreviewed entries).

Sub-pathway: 7,8-diaminononanoate from 8-amino-7-oxononanoate (SAM route)
Step 1 of 1: adenosylmethionine--8-amino-7-oxononanoate transaminase (EC 2.6.1.62). Genes: bioA (GGD40_002286, A0A7Z0B7Y4)
  (8S)-8-amino-7-oxononanoate + S-adenosyl-L-methionine = S-adenosyl-4-methylsulfanyl-2-oxobutanoate + (7R,8S)-7,8-diammoniononanoate [RHEA:16861]

Sub-pathway: biotin from 7,8-diaminononanoate
Step 1 of 2: dethiobiotin synthase (EC 6.3.3.3). Genes: bioD (GGD40_002288, A0A7Y9WL24)
  (7R,8S)-7,8-diammoniononanoate + CO2 + ATP = (4R,5S)-dethiobiotin + ADP + phosphate + 3 H(+) [RHEA:15805]
Step 2 of 2: biotin synthase (EC 2.8.1.6). Genes: bioB (GGD40_002289, A0A7Y9WKX5)
  (4R,5S)-dethiobiotin + (sulfur carrier)-SH + 2 reduced [2Fe-2S]-[ferredoxin] + 2 S-adenosyl-L-methionine = (sulfur carrier)-H + biotin + 2 5'-deoxyadenosine + 2 L-methionine + 2 oxidized [2Fe-2S]-[ferredoxin] [RHEA:22060]

Not placed at a step:
Member: malonyl-[acyl-carrier protein] O-methyltransferase (EC 2.1.1.197). Genes: bioC (GGD40_002194, A0A7Z0B7F8)
  malonyl-[ACP] + S-adenosyl-L-methionine = malonyl-[ACP] methyl ester + S-adenosyl-L-homocysteine [RHEA:17105]
Member: 8-amino-7-oxononanoate synthase (EC 2.3.1.47). Genes: bioF (GGD40_002287, A0A7Y9WN24)
  6-carboxyhexanoyl-[ACP] + L-alanine + H(+) = (8S)-8-amino-7-oxononanoate + holo-[ACP] + CO2 [RHEA:42288]
